RNA processing > RNA 3'-end processing > mRNA polyadenylation > Cleavage and Polyadenylation Specificity Factor (CPSF) complex > nuclease component CPSF73-I
Micromonas commoda, MapMan bin assignment (PLAZA 5.0)

Identifier: 16.3.1.2.3
Parent bin: RNA processing > RNA 3'-end processing > mRNA polyadenylation > Cleavage and Polyadenylation Specificity Factor (CPSF) complex

Genes assigned to this bin (1):
- MCO04G421
